Pathway: Glycosylphosphatidylinositol (GPI)-anchor biosynthesis - Lagopus muta (rock ptarmigan)
KEGG pathway lmut00563
Organism: Lagopus muta (rock ptarmigan) (Eukaryotes > Animals > Birds > Galliformes)
Projected from a reference pathway through KEGG orthologs, so not all of it need apply to this organism.
Class: Metabolism > Glycan biosynthesis and metabolism

Cell surface proteins can be attached to the cell membrane via the glycolipid structure called glycosylphosphatidylinositol (GPI) anchor. Hundreds of GPI-anchored proteins have been identified in many eukaryotes ranging from protozoa and fungi to mammals. All protein-linked GPI anchors share a common core structure, characterized by the substructure Man (a1-4) GlcN (a1-6) myo-inositol-1P-lipid. Biosynthesis of GPI anchors proceeds in three stages: (i) preassembly of a GPI precursor in the ER membrane, (ii) attachment of the GPI to the C-terminus of a newly synthesized protein in the lumen of the ER, and (iii) lipid remodeling and/or carbohydrate side-chain modifications in the ER and the Golgi. Defects of GPI anchor biosynthesis gene result in a genetic disorder, paroxysmal nocturnal hemoglobinuria.

GPI-anchor remodeling (module M00983, complete in this genome):
Step 1: C22970 => C22971. C22970 + H2O <=> C22971 + Hexadecanoic acid (R13398, EC 3.-.-.-). Catalysed by GPI inositol-deacylase: PGAP1 (125697146).
Step 2: C22971 => C22963. C22971 + H2O <=> C22963 + Ethanolamine phosphate (R13399, EC 3.1.-.-). Catalysed by ethanolamine phosphate phosphodiesterase: MPPE1 (125690612).
Step 3: C22963 => C22964. C22963 + H2O <=> C22964 + Unsaturated fatty acid (R13394, EC 3.1.1.-). Catalysed by post-GPI attachment to proteins factor 3: PGAP3 (125684535).
Step 4: C22964 => C22965. C22964 + Stearoyl-CoA <=> C22965 + CoA (R13396, EC 2.3.1.-). Catalysed by post-GPI attachment to proteins factor 2: PGAP2 (125695838).

GPI-anchor biosynthesis, core oligosaccharide (module M00065, partly present):
Step 1: 1-Phosphatidyl-D-myo-inositol => (GlcNAc)1 (Ino-P)1. UDP-N-acetyl-D-glucosamine + 1-Phosphatidyl-D-myo-inositol <=> UDP + G00143 (R05916, EC 2.4.1.198). Catalysed by phosphatidylinositol N-acetylglucosaminyltransferase subunit A: PIGA (125686880); phosphatidylinositol N-acetylglucosaminyltransferase subunit H: PIGH (125694595); phosphatidylinositol N-acetylglucosaminyltransferase subunit C: PIGC (125693083); phosphatidylinositol N-acetylglucosaminyltransferase subunit Q: PIGQ (125700644); phosphatidylinositol N-acetylglucosaminyltransferase subunit P: PIGP (125684792); dolichol phosphate-mannose biosynthesis regulatory protein: DPM2 (125702470); phosphatidylinositol N-acetylglucosaminyltransferase subunit Y: PIGY (125692663).
Step 2: (GlcNAc)1 (Ino-P)1 => (GlcN)1 (Ino-P)1. G00143 + H2O <=> G00144 + Acetate (R05917, EC 3.5.1.89). Catalysed by N-acetylglucosaminylphosphatidylinositol deacetylase: PIGL (125703152).
Step 3: (GlcN)1 (Ino-P)1 => (GlcN)1 (Ino(acyl)-P)1. Reaction R05918. No gene is listed for this step.
Step 4: (GlcN)1 (Ino(acyl)-P)1 => (GlcN)1 (Ino(acyl)-P)1 (Man)1. Dolichyl phosphate D-mannose + G00145 <=> Dolichyl phosphate + G00146 (R05919, EC 2.4.1.-). Catalysed by GPI mannosyltransferase 1 subunit M: PIGM (125689954); GPI mannosyltransferase 1 subunit X: PIGX (125697676).
Step 5: (GlcN)1 (Ino(acyl)-P)1 (Man)1 <=> (GlcN)1 (Ino(acyl)-P)1 (Man)2. G00146 + Dolichyl phosphate D-mannose <=> G13128 + Dolichyl phosphate (R12350, EC 2.4.1.-). Catalysed by GPI mannosyltransferase 2: PIGV (125703820).
Step 6: (GlcN)1 (Ino(acyl)-P)1 (Man)2 <=> (GlcN)1 (Ino(acyl)-P)1 (Man)2 (EtN)1 (P)1. G13128 + Phosphatidylethanolamine <=> G00148 + 1,2-Diacyl-sn-glycerol (R12351, EC 2.7.-.-). Catalysed by GPI ethanolamine phosphate transferase 1: PIGN (125690324).
Step 7: (GlcN)1 (Ino(acyl)-P)1 (Man)2 (EtN)1 (P)1 => (GlcN)1 (Ino(acyl)-P)1 (Man)3 (EtN)1 (P)1. Dolichyl phosphate D-mannose + G00148 <=> Dolichyl phosphate + G00149 (R05922, EC 2.4.1.-). Catalysed by GPI mannosyltransferase 3: PIGB (125698482).
Step 8: (GlcN)1 (Ino(acyl)-P)1 (Man)3 (EtN)1 (P)1 => (GlcN)1 (Ino(acyl)-P)1 (Man)3 (EtN)2 (P)2. Phosphatidylethanolamine + G00149 <=> 1,2-Diacyl-sn-glycerol + G13044 (R08107, EC 2.7.-.-). Catalysed by GPI ethanolamine phosphate transferase 2/3 subunit F: PIGF (125689060); GPI ethanolamine phosphate transferase 3 subunit O: PIGO (125686875).
Step 9: (GlcN)1 (Ino(acyl)-P)1 (Man)3 (EtN)2 (P)2 => (GlcN)1 (Ino(acyl)-P)1 (Man)3 (EtN)3 (P)3. Phosphatidylethanolamine + G13044 <=> 1,2-Diacyl-sn-glycerol + G13152 (R12702, EC 2.7.-.-). Catalysed by GPI ethanolamine phosphate transferase 2/3 subunit F: PIGF; ethanolamine phosphate transferase 2 subunit G: PIGG (125686635).

Further reactions:
(GlcN)1 (Ino-P)1 => 6-(alpha-D-glucosaminyl)-1D-myo-inositol. G00144 + H2O <=> 6-(alpha-D-glucosaminyl)-1D-myo-inositol + Phosphatidate (R06623, EC 3.1.4.50). Catalysed by glycosylphosphatidylinositol phospholipase D: GPLD1 (125690340).
Dolichyl phosphate D-mannose + (GlcN)1 (Ino(acyl)-P)1 (Man)3 (EtN)1 (P)1 => (GlcN)1 (Ino(acyl)-P)1 (Man)4 (EtN)1 (P)1. Dolichyl phosphate D-mannose + G00149 <=> Dolichyl phosphate + G00140 (R07129, EC 2.4.1.-). Catalysed by GPI mannosyltransferase 4: PIGZ (125697880).
(GlcN)1 (Ino(acyl)-P)1 (Man)4 (EtN)1 (P)1 + Phosphatidylethanolamine => (GlcN)1 (Ino(acyl)-P)1 (Man)4 (EtN)2 (P)2. Phosphatidylethanolamine + G00140 <=> 1,2-Diacyl-sn-glycerol + G00141 (R05923, EC 2.7.-.-). Catalysed by GPI ethanolamine phosphate transferase 2/3 subunit F: PIGF; GPI ethanolamine phosphate transferase 3 subunit O: PIGO.
(GlcN)1 (Ino(acyl)-P)1 (Man)4 (EtN)2 (P)2 + Phosphatidylethanolamine => (GlcN)1 (Ino(acyl)-P)1 (Man)4 (EtN)3 (P)3. Phosphatidylethanolamine + G00141 <=> 1,2-Diacyl-sn-glycerol + G00151 (R05924, EC 2.7.-.-). Catalysed by GPI ethanolamine phosphate transferase 2/3 subunit F: PIGF; ethanolamine phosphate transferase 2 subunit G: PIGG.
C22972 => Hexadecanoic acid + C22966. C22972 + H2O <=> C22966 + Hexadecanoic acid (R12687, EC 3.-.-.-). Catalysed by GPI inositol-deacylase: PGAP1.
C22966 => C22967. C22966 + H2O <=> C22967 + Unsaturated fatty acid (R13395, EC 3.1.1.-). Catalysed by post-GPI attachment to proteins factor 3: PGAP3.
(GlcN)1 (Man)3 (EtN)2 (P)2 (protein)1 (Ino-P)1 => (GalNAc)1 (GlcN)1 (Man)3 (EtN)2 (P)2 (protein)1 (Ino-P)1. UDP-N-acetyl-D-galactosamine + G13046 <=> UDP + G13350 (R13390). Catalysed by post-GPI attachment to proteins factor 4: PGAP4 (125687331).

Other genes on the map:
PIGK (125693314): GPI-anchor transamidase subunit K [K05290]
PIGS (125702944): GPI-anchor transamidase subunit S [K05291]
PIGT (125701290): GPI-anchor transamidase subunit T [K05292]
PIGU (125701238): GPI-anchor transamidase subunit U [K05293]

Modules complete in this genome:
GPI-anchor remodeling (M00983)
